MapMan bin: Redox homeostasis > tocopherol biosynthesis > phytyl-phosphate kinase (VTE6)
Species: Oryza sativa ssp. indica
Database: MapMan bin assignment (PLAZA 5.0)
Identifier: 10.6.8
Parent bin: Redox homeostasis > tocopherol biosynthesis

Genes assigned to this bin (1):
- OsR498G0101933500.01
